Pathway: Non-homologous end-joining - Streptomyces platensis
KEGG pathway spla03450
Organism: Streptomyces platensis (Prokaryotes > Bacteria > Actinomycetota > Streptomyces)
The steps and any description are KEGG's general ones. This genome's genes are matched to them by orthology.
Only part of this genome's gene assignments is listed here.
Class: Genetic Information Processing > Replication and repair

Genes
- CP981_05385: ATP-dependent DNA ligase [K01971; EC 6.5.1.1]
- CP981_31480: ATP-dependent DNA ligase [K01971; EC 6.5.1.1]
- CP981_05410: Ku protein [K10979]
- CP981_34720: Ku protein [K10979]
